Protein homeostasis > ubiquitin-proteasome system > ubiquitin-fold protein deconjugation > ubiquitin deconjugation > UBP deubiquitinase activities > deubiquitinase (UBP12-13)
Solanum lycopersicum, MapMan bin assignment (MapMan store resource 539)

Identifier: 19.2.3.1.1.5
Parent bin: Protein homeostasis > ubiquitin-proteasome system > ubiquitin-fold protein deconjugation > ubiquitin deconjugation > UBP deubiquitinase activities

Genes assigned to this bin (5):
- LOC101248777 (ubiquitin C-terminal hydrolase 12-like)
- LOC101255649 (ubiquitin C-terminal hydrolase 12)
- LOC101257631 (ubiquitin C-terminal hydrolase 13-like)
- LOC101266987 (ubiquitin C-terminal hydrolase 12)
- Solyc06g073820
